Citric Acid Cycle in Pedobacter rhizosphaerae DSM 18610
Subsystem of EMBL GEMs Pedobacter rhizosphaerae DSM 18610, a genome-scale metabolic model of Pedobacter rhizosphaerae DSM 18610. It holds 12 reactions and 14 genes.
The model file names no subsystems; reactions are grouped by the subsystem or pathway that their identifiers have in BiGG, VMH, KEGG or MetaCyc, so a group may be only a fragment of its pathway.

reaction | equation | compartment | EC | gene rule | PMID
Oxoglutarate dehydrogenase (dihydrolipoamide S-succinyltransferase) | CoA + S Succinyldihydrolipoamide => Succinyl-CoA + Dihydrolipoamide | cytosol | 2.3.1.61 | WP_090881739.1 or WP_090885303.1 | -
Succinyl-CoA synthetase (ADP-forming) | ATP + CoA + Succinate <=> ADP + Phosphate + Succinyl-CoA | cytosol | 6.2.1.5 | WP_090885787.1 and WP_090887990.1 | -
Fumarase | Fumarate + H2O <=> L-Malate | cytosol | 4.2.1.2 | WP_090886163.1 | -
Malate dehydrogenase | L-Malate + NAD+ <=> H+ + NADH + Oxaloacetate | cytosol | 1.1.1.37 | WP_090883634.1 or WP_090884061.1 | -
Citrate synthase | Acetyl-CoA + H2O + Oxaloacetate => Citrate + CoA + H+ | cytosol | 2.3.3.3 | WP_090882559.1 | -
Aconitase | Citrate <=> Isocitrate | cytosol | 4.2.1.3 | WP_090884837.1 or WP_090884839.1 | -
Aconitase (half-reaction B, Isocitrate hydro-lyase) | Cis-Aconitate + H2O <=> Isocitrate | cytosol | 4.2.1.3 | WP_090884837.1 | -
Isocitrate dehydrogenase (NADP) | Isocitrate + NADP+ <=> 2-Oxoglutarate + CO2 + NADPH | cytosol | 1.1.1.42 | WP_090884250.1 | -
2-Oxogluterate dehydrogenase | 2-Oxoglutarate + CoA + NAD+ => CO2 + NADH + Succinyl-CoA | cytosol | 2.3.1.61 | WP_090881739.1 and WP_090881740.1 and WP_090888434.1 | -
Aconitase (half-reaction A, Citrate hydro-lyase) | Citrate <=> Cis-Aconitate + H2O | cytosol | 4.2.1.3 | WP_090884837.1 | -
Malate dehydrogenase (ubiquinone 8 as acceptor) | L-Malate + Ubiquinone-8 => Oxaloacetate + Ubiquinol-8 | cytosol | - | WP_090886457.1 | -
Malate dehydrogenase (menaquinone 8 as acceptor) | L-Malate + Menaquinone 8 => Menaquinol 8 + Oxaloacetate | cytosol | - | WP_090886457.1 | -